Clusters of the STRING functional association network
Organism: Aspergillus nidulans FGSC A4

Mixed, incl. Bul1-like, and Cell fusion protein Dni1/Fig1: ANIA_10504, ANIA_07093, ANIA_08222, ANIA_05453, ANIA_04637, ANIA_03036, ANIA_00853
Mixed, incl. Cell surface, and Fungal specific transcription factor domain: ANIA_04837, ANIA_11178, ANIA_10016, ANIA_05870, ANIA_04312
Mixed, incl. PhoD-like phosphatase, and Tyrosine-protein kinase, active site: ANIA_10325, ANIA_06834, ANIA_06733, ANIA_05965, ANIA_05776, ANIA_04096, ANIA_02202
Septin-type guanine nucleotide-binding (G) domain, and Annexin: ANIA_06688, ANIA_08182, ANIA_10555, ANIA_10595, ANIA_04667, ANIA_02427, ANIA_01394, ANIA_09496, ANIA_08580, ANIA_08270, ANIA_08264
Septin-type guanine nucleotide-binding (G) domain: ANIA_06688, ANIA_08182, ANIA_10595, ANIA_04667, ANIA_01394, ANIA_08270
Mixed, incl. Mpv17/PMP22, and Aromatic-ring-hydroxylating dioxygenase, alpha subunit: ANIA_10842, ANIA_10836, ANIA_06626, ANIA_06124, ANIA_05274, ANIA_10307, ANIA_10303, ANIA_00107, ANIA_08881, ANIA_09290, ANIA_09262, ANIA_07126, ANIA_06756, ANIA_06344, ANIA_06143, ANIA_05983, ANIA_05877, ANIA_04478, ANIA_03412, ANIA_02982, ANIA_02004, ANIA_01762, ANIA_01483, ANIA_00731, ANIA_00730, ANIA_00346
Mixed, incl. Aromatic-ring-hydroxylating dioxygenase, alpha subunit, and Mpv17/PMP22: ANIA_10842, ANIA_10836, ANIA_06626, ANIA_06124, ANIA_05274, ANIA_10307, ANIA_10303, ANIA_08881, ANIA_09290, ANIA_09262, ANIA_07126, ANIA_06756, ANIA_05983, ANIA_05877, ANIA_04478, ANIA_03412, ANIA_02982, ANIA_01483, ANIA_00346
Mixed, incl. Aromatic-ring-hydroxylating dioxygenase, alpha subunit, and Mpv17/PMP22: ANIA_10842, ANIA_10836, ANIA_06626, ANIA_10307, ANIA_10303, ANIA_08881, ANIA_09290, ANIA_06756, ANIA_05983, ANIA_05877, ANIA_03412, ANIA_01483
Mixed, incl. Response to cold, and Regulation of membrane permeability: ANIA_08881, ANIA_05983, ANIA_05877, ANIA_03412, ANIA_01483
Mixed, incl. Single-stranded DNA exodeoxyribonuclease activity, and Mpv17/PMP22: ANIA_06344, ANIA_06143, ANIA_01762, ANIA_00731, ANIA_00730
Mixed, incl. Domain of unknown function DUF6594, and HSP90 chaperone cycle for steroid hormone receptors (SHR) in the presence of ligand: ANIA_06716, ANIA_10858, ANIA_04410, ANIA_10872, ANIA_06984, ANIA_02899, ANIA_00286
Mixed, incl. Regulation of ion transmembrane transport, and Monocarboxylic acid transmembrane transporter activity: ANIA_10804, ANIA_10805, ANIA_11225, ANIA_10460, ANIA_08814, ANIA_02810, ANIA_02023, ANIA_09510, ANIA_09154, ANIA_08500, ANIA_08390, ANIA_07317, ANIA_07280, ANIA_07130, ANIA_06703, ANIA_06686, ANIA_06095, ANIA_05829, ANIA_05619, ANIA_05363, ANIA_05280, acpA, ANIA_04692, ANIA_04228, ANIA_04224, ANIA_03637, ANIA_03540, ANIA_02649, ANIA_02215, ANIA_02022, ANIA_01839, ANIA_01250, ANIA_00007
Mixed, incl. Regulation of ion transmembrane transport, and Disintegrin domain: ANIA_10804, ANIA_10805, ANIA_11225, ANIA_02810, ANIA_02023, ANIA_09510, ANIA_09154, ANIA_08500, ANIA_07130, ANIA_06686, ANIA_05829, ANIA_05619, ANIA_05363, ANIA_05280, ANIA_04692, ANIA_03637, ANIA_03540, ANIA_02649, ANIA_02215, ANIA_02022, ANIA_01250, ANIA_00007
Regulation of ion transmembrane transport, and Disintegrin domain: ANIA_10804, ANIA_10805, ANIA_11225, ANIA_02810, ANIA_09510, ANIA_09154, ANIA_08500, ANIA_05829, ANIA_05619, ANIA_05363, ANIA_04692, ANIA_02215, ANIA_01250
Regulation of ion transmembrane transport: ANIA_11225, ANIA_05829, ANIA_05363, ANIA_02215, ANIA_01250
Mixed, incl. Fungal death-pathway protein, SesB domain, and Integrin alpha, N-terminal: ANIA_02023, ANIA_06686, ANIA_05280, ANIA_03637, ANIA_03540, ANIA_02022
Monocarboxylic acid transmembrane transporter activity, and tRNA (cytosine-3-)-methyltransferase activity: ANIA_10460, ANIA_08390, ANIA_07317, ANIA_07280, ANIA_06703, ANIA_06095, acpA, ANIA_04228, ANIA_04224, ANIA_01839
Mixed, incl. tRNA (cytosine-3-)-methyltransferase activity, and TRAM/LAG1/CLN8 homology domain: ANIA_10460, ANIA_08390, ANIA_07280, ANIA_04228, ANIA_04224
Plasma membrane acetate transport, and Lactate transport: ANIA_07317, ANIA_06703, ANIA_06095, acpA, ANIA_01839
Mixed, incl. Amino acid permease/ SLC12A domain, and Chorismate biosynthetic process: ANIA_10825, ANIA_09490, ANIA_06118, ANIA_08279, ANIA_04195, ANIA_10420, ANIA_10548, ANIA_10544, ANIA_07243, ANIA_03359, ANIA_01631, ANIA_01659, ANIA_02468, ANIA_10319, ANIA_00354, ANIA_03957, ANIA_08078, ANIA_05701, ANIA_02879, qutE, aromA, qutA, qutD, qutB, qutR, ANIA_09379, ANIA_09300, ANIA_09174, ANIA_08886, ANIA_08816, ANIA_08659, ANIA_08556, ANIA_08303, ANIA_07916, ANIA_07782, ANIA_07242, ANIA_06805, ANIA_06770, ANIA_06454, ANIA_06403, ecm14, ANIA_06056, ANIA_05890, ANIA_05539, ANIA_04649, ANIA_04604, ANIA_04328, ANIA_03876, ANIA_03287, ANIA_02781, ANIA_02662, ANIA_02560, ANIA_02527, ANIA_02074, ANIA_01682, ANIA_01673, ANIA_01581
Amino acid permease/ SLC12A domain, and Amino acid permease: ANIA_10825, ANIA_09490, ANIA_06118, ANIA_08279, ANIA_04195, ANIA_10420, ANIA_10544, ANIA_07243, ANIA_03359, ANIA_01631, ANIA_01659, ANIA_02468, ANIA_10319, ANIA_03957, ANIA_08078, ANIA_02879, ANIA_09379, ANIA_09300, ANIA_09174, ANIA_08886, ANIA_08816, ANIA_08659, ANIA_08556, ANIA_08303, ANIA_07916, ANIA_07782, ANIA_07242, ANIA_06770, ANIA_06056, ANIA_05890, ANIA_05539, ANIA_04649, ANIA_04604, ANIA_04328, ANIA_03876, ANIA_03287, ANIA_02781, ANIA_02662, ANIA_02560, ANIA_02527, ANIA_02074, ANIA_01682, ANIA_01581
Amino acid permease/ SLC12A domain, and Amino acid permease: ANIA_09490, ANIA_06118, ANIA_08279, ANIA_10544, ANIA_07243, ANIA_03359, ANIA_01631, ANIA_01659, ANIA_10319, ANIA_09379, ANIA_09174, ANIA_08816, ANIA_08659, ANIA_08556, ANIA_07916, ANIA_07242, ANIA_06770, ANIA_05890, ANIA_04649, ANIA_04604, ANIA_04328, ANIA_03876, ANIA_03287, ANIA_02781, ANIA_02074, ANIA_01581
Amino acid permease/ SLC12A domain, and Amino acid permease: ANIA_09490, ANIA_06118, ANIA_08279, ANIA_07243, ANIA_03359, ANIA_01631, ANIA_09379, ANIA_09174, ANIA_04328, ANIA_03876, ANIA_03287, ANIA_01581
Amino acid permease, and Amino acid permease, conserved site: ANIA_09490, ANIA_06118, ANIA_03359, ANIA_09379, ANIA_09174, ANIA_04328
Amino acid permease/ SLC12A domain: ANIA_01659, ANIA_08816, ANIA_08659, ANIA_08556, ANIA_06770, ANIA_05890, ANIA_04649, ANIA_04604, ANIA_02781, ANIA_02074
Amino acid permease/ SLC12A domain: ANIA_08816, ANIA_08556, ANIA_06770, ANIA_05890, ANIA_04604
Mixed, incl. Regulation of cellular amide catabolic process, and Sucrose metabolic process: ANIA_10825, ANIA_04195, ANIA_10420, ANIA_03957, ANIA_08078, ANIA_02879, ANIA_09300, ANIA_08886, ANIA_08303, ANIA_07782, ANIA_06056, ANIA_05539, ANIA_02662, ANIA_02560, ANIA_02527, ANIA_01682
Regulation of cellular amide catabolic process, and Alkylated DNA repair protein alkB homologue 3: ANIA_04195, ANIA_08078, ANIA_02879, ANIA_08303, ANIA_02662, ANIA_02527
Mixed, incl. Sucrose metabolic process, and Shikimate kinase activity: ANIA_10825, ANIA_09300, ANIA_07782, ANIA_06056, ANIA_05539, ANIA_02560
Quinate metabolic process, and Aromatic amino acid biosynthesis: ANIA_10548, ANIA_00354, ANIA_05701, qutE, aromA, qutA, qutD, qutB, qutR, ANIA_06805, ANIA_06454, ANIA_06403, ecm14, ANIA_01673
Phenylalanine, tyrosine and tryptophan biosynthesis: ANIA_10548, ANIA_00354, ANIA_05701, qutE, aromA, qutB, ANIA_06403, ANIA_01673
Mixed, incl. tRNA threonylcarbamoyladenosine metabolic process, and Wybutosine metabolic process: ANIA_10829, ANIA_06713, ANIA_10771, ANIA_03512, ANIA_04070, ANIA_03958, ANIA_10721, ANIA_03462, ANIA_02104, ANIA_08781, ANIA_08780, ANIA_07490, kae1, ANIA_06513, ANIA_06424, AN5812, ANIA_05172, ANIA_04587, ANIA_04389, ANIA_02845, ANIA_02844, bud32, ANIA_02276, ANIA_00502, ANIA_00130, ppm2
Mixed, incl. Wybutosine metabolic process, and DNA methylase, N-6 adenine-specific, conserved site: ANIA_10829, ANIA_06713, ANIA_04070, ANIA_03958, ANIA_10721, ANIA_03462, ANIA_02104, ANIA_07490, ANIA_06424, ANIA_04587, ANIA_04389, ANIA_02276, ANIA_00502, ANIA_00130, ppm2
Wybutosine metabolic process, and DNA methylase, N-6 adenine-specific, conserved site: ANIA_10829, ANIA_06713, ANIA_10721, ANIA_03462, ANIA_02104, ANIA_07490, ANIA_06424, ANIA_00502, ANIA_00130, ppm2
Amino acid/polyamine transporter I: ANIA_10972, ANIA_10905, ANIA_03304, ANIA_03081, ANIA_02043, ANIA_01702, ANIA_09441, ANIA_08726, ANIA_08198, ANIA_07958, ANIA_05968, ANIA_02287
Amino acid/polyamine transporter I: ANIA_10972, ANIA_10905, ANIA_03304, ANIA_02043, ANIA_08198, ANIA_07958
eRF1 methyltransferase complex, and Mitochondrial translational termination: ANIA_10829, ANIA_10721, ANIA_03462, ANIA_02104, ANIA_06424
Magnesium transporter Alr1-like, and Magnesium transporter MRS2-like: ANIA_05856, ANIA_06940, ANIA_11138, ANIA_11107, ANIA_03231, ANIA_07826, ANIA_05786, she9, ANIA_02219, ANIA_01018
Magnesium transporter Alr1-like, and Magnesium transporter MRS2-like: ANIA_06940, ANIA_11138, ANIA_11107, ANIA_03231, ANIA_07826
Mixed, incl. Glycoside hydrolase family 16, and Glucanosyltransferase activity: ANIA_10488, ANIA_03914, ANIA_11059, ANIA_09042, ANIA_00779, ANIA_00558, ANIA_01197, ANIA_00472, ANIA_00933, ANIA_09524, ANIA_09442, ANIA_09166, ANIA_08947, ANIA_08913, ANIA_08320, ANIA_07657, ANIA_07598, ANIA_07511, ANIA_07231, ANIA_06819, ANIA_06697, ANIA_06620, ANIA_06103, ANIA_06057, ANIA_05463, ANIA_04825, btgC, ANIA_04515, ANIA_04390, ANIA_04381, ANIA_02555, xgeA, ANIA_02325, ANIA_02092, btgE, ANIA_01332, ANIA_00856, ANIA_00245
